Glycolysis / Gluconeogenesis in Thermofilum pendens Hrk 5
Subsystem of KBase model GCF_000015225.1, a genome-scale metabolic model of Thermofilum pendens Hrk 5. It holds 15 reactions and 19 genes.
The model file names no subsystems; reactions are grouped by the subsystem or pathway that their identifiers have in BiGG, VMH, KEGG or MetaCyc, so a group may be only a fragment of its pathway.

- ATP + CoA + Acetate <=> ADP + Phosphate + Acetyl-CoA in the cytosol. Acetate:CoA ligase (ADP-forming) (EC 6.2.1.13), encoded by TPEN_RS01710 or TPEN_RS00540.
- ATP + CoA + Acetate <=> PPi + AMP + Acetyl-CoA + H+ in the cytosol. Acetate:CoA ligase (AMP-forming) (EC 6.2.1.1), encoded by TPEN_RS08230 and acs.
- ATP + Pyruvate <=> ADP + Phosphoenolpyruvate + H+ in the cytosol. ATP:pyruvate 2-O-phosphotransferase (EC 2.7.1.40), encoded by pyk.
- 2-Phospho-D-glycerate <=> H2O + Phosphoenolpyruvate in the cytosol. 2-phospho-D-glycerate hydro-lyase (phosphoenolpyruvate-forming) (EC 4.2.1.11), encoded by eno.
- Oxaloacetate + GTP => CO2 + GDP + Phosphoenolpyruvate in the cytosol. GTP:oxaloacetate carboxy-lyase (adding GTP;phosphoenolpyruvate-forming) (EC 4.1.1.32), encoded by TPEN_RS07840.
- ADPglucose + glycogen(n-1) <=> ADP + Glycogen in the cytosol. glycogen synthase (ADPGlc) (EC 2.4.1.21), encoded by TPEN_RS04095.
- ATP + beta-D-Glucose <=> ADP + H+ + beta-D-Glucose 6-phosphate in the cytosol. ATP:beta-D-glucose 6-phosphotransferase (EC 2.7.1.1, 2.7.1.2), encoded by TPEN_RS04640.
- beta-D-Glucose 6-phosphate <=> D-fructose-6-phosphate in the cytosol. beta-D-Glucose 6-phosphate ketol-isomerase (EC 5.3.1.9), encoded by TPEN_RS03415.
- 2-Phospho-D-glycerate <=> 3-Phosphoglycerate in the cytosol. 2-Phospho-D-glycerate 2,3-phosphomutase (EC 5.4.2.1, 5.4.2.11, 5.4.2.12), encoded by TPEN_RS05390 and TPEN_RS08010.
- ATP + 3-Phosphoglycerate <=> ADP + 1,3-Bisphospho-D-glycerate in the cytosol. ATP:3-phospho-D-glycerate 1-phosphotransferase (EC 2.7.2.3), encoded by TPEN_RS04000.
- NAD + Phosphate + Glyceraldehyde3-phosphate <=> NADH + H+ + 1,3-Bisphospho-D-glycerate in the cytosol. D-Glyceraldehyde-3-phosphate:NAD+ oxidoreductase(phosphorylating) (EC 1.2.1.12, 1.2.1.59), encoded by TPEN_RS09000 or gap.
- H2O + 1,3-Bisphospho-D-glycerate => Phosphate + H+ + 3-Phosphoglycerate in the cytosol. 3-Phospho-D-glyceroyl phosphate phosphohydrolase (EC 3.6.1.7), encoded by TPEN_RS05420.
- NADPH + H+ + 1,3-Bisphospho-D-glycerate => NADP + Phosphate + Glyceraldehyde3-phosphate in the cytosol. D-Glyceraldehyde-3-phosphate:NADP+ oxidoreductase(phosphorylating) (EC 1.2.1.13, 1.2.1.59), encoded by TPEN_RS09000.
- Glyceraldehyde3-phosphate <=> Glycerone-phosphate in the cytosol. D-glyceraldehyde-3-phosphate aldose-ketose-isomerase (EC 5.3.1.1), encoded by tpiA.
- NAD + Ethanol <=> NADH + H+ + Acetaldehyde in the cytosol. Ethanol:NAD+ oxidoreductase (EC 1.1.1.1, 1.1.1.71), encoded by TPEN_RS05190 and TPEN_RS04275.